MapMan bin: Redox homeostasis > thiol-based redox regulation > thioredoxin reductase activities > ferredoxin-dependent thioredoxin reductase (FTR) complex
Species: Musa acuminata
Database: MapMan bin assignment (PLAZA 5.0)
Identifier: 10.4.1.2
Parent bin: Redox homeostasis > thiol-based redox regulation > thioredoxin reductase activities
Child terms with annotated genes: Redox homeostasis > thiol-based redox regulation > thioredoxin reductase activities > ferredoxin-dependent thioredoxin reductase (FTR) complex > subunit alpha (2); Redox homeostasis > thiol-based redox regulation > thioredoxin reductase activities > ferredoxin-dependent thioredoxin reductase (FTR) complex > subunit beta (2)

Redox homeostasis > thiol-based redox regulation > thioredoxin reductase activities > ferredoxin-dependent thioredoxin reductase (FTR) complex > subunit alpha (2):
Ma05_g11780 Ma04_g21600

Redox homeostasis > thiol-based redox regulation > thioredoxin reductase activities > ferredoxin-dependent thioredoxin reductase (FTR) complex > subunit beta (2):
Ma07_g21420 Ma09_g28770
